N(7)-methylguanine-tRNA biosynthesis in Mucilaginibacter limnophilus

Class: tRNA modification. Proteins placed by automatic annotation (unreviewed entries).

Member: tRNA (guanine(46)-N(7))-methyltransferase (EC 2.1.1.33). Genes: trmB (EOD41_16465, A0A3S2UMH2)
  guanosine(46) in tRNA + S-adenosyl-L-methionine = N(7)-methylguanosine(46) in tRNA + S-adenosyl-L-homocysteine [RHEA:42708]
